MapMan bin: Cell cycle organisation > mitosis and meiosis > meiotic recombination > meiotic crossover > class II interference-insensitive crossover pathway > MUS81-independent pathway > crosslink repair helicase (HRQ1)
Species: Triticum aestivum
Database: MapMan bin assignment (PLAZA 5.0)
Identifier: 13.3.5.5.2.2.3
Parent bin: Cell cycle organisation > mitosis and meiosis > meiotic recombination > meiotic crossover > class II interference-insensitive crossover pathway > MUS81-independent pathway

Genes assigned to this bin (5):
- LOC123044257 (uncharacterized ATP-dependent helicase YprA)
- LOC123052136 (uncharacterized ATP-dependent helicase YprA)
- LOC123142329 (uncharacterized ATP-dependent helicase YprA-like)
- LOC123187996 (uncharacterized ATP-dependent helicase YprA)
- TraesCS6A03G0071500
